Organism: Selaginella moellendorffii
Source: MapMan bin assignment (PLAZA 5.0)

Genes assigned to this bin (1):
- SMO137G0122

MapMan bin: Photosynthesis > calvin cycle > ribulose-1,5-bisphosphat carboxylase/oxygenase (RuBisCo) activity > RuBisCo assembly > assembly factor (RAF1)
Identifier: 1.2.1.2.5
Parent bin: Photosynthesis > calvin cycle > ribulose-1,5-bisphosphat carboxylase/oxygenase (RuBisCo) activity > RuBisCo assembly
